# Ether lipid metabolism - Phytophthora sojae
KEGG pathway psoj00565
Organism: Phytophthora sojae (Eukaryotes > Protists > Stramenopiles > Oomycetes)
Derived from the reference map by orthology, which does not show that the pathway is active here.
Class: Metabolism > Lipid metabolism

Reactions
- O-1-Alk-1-enyl-2-acyl-sn-glycero-3-phosphoethanolamine => 1-(1-Alkenyl)-sn-glycero-3-phosphoethanolamine. O-1-Alk-1-enyl-2-acyl-sn-glycero-3-phosphoethanolamine + H2O <=> 1-(1-Alkenyl)-sn-glycero-3-phosphoethanolamine + Carboxylate (R07379, EC 3.1.1.4). Catalysed by secretory phospholipase A2: PHYSODRAFT_315502; TAG lipase / steryl ester hydrolase / phospholipase A2 / LPA acyltransferase: PHYSODRAFT_261626, PHYSODRAFT_299378, PHYSODRAFT_323316.
- O-1-Alk-1-enyl-2-acyl-sn-glycero-3-phosphoethanolamine <=> 1-Alkenyl-2-acylglycerol. O-1-Alk-1-enyl-2-acyl-sn-glycero-3-phosphoethanolamine + CMP <=> 1-Alkenyl-2-acylglycerol + CDP-ethanolamine (R07384, EC 2.7.8.1). Catalysed by ethanolaminephosphotransferase: PHYSODRAFT_296179, PHYSODRAFT_309941.
- O-1-Alk-1-enyl-2-acyl-sn-glycero-3-phosphoethanolamine => 2-Acyl-1-(1-alkenyl)-sn-glycero-3-phosphate. O-1-Alk-1-enyl-2-acyl-sn-glycero-3-phosphoethanolamine + H2O <=> 2-Acyl-1-(1-alkenyl)-sn-glycero-3-phosphate + Ethanolamine (R07385, EC 3.1.4.4). Catalysed by phospholipase D1/2: PHYSODRAFT_264911, PHYSODRAFT_285118, PHYSODRAFT_286421, PHYSODRAFT_478700, PHYSODRAFT_481585, PHYSODRAFT_488945, PHYSODRAFT_495214, PHYSODRAFT_553176; phospholipase D3/4: PHYSODRAFT_353608.
- 2-Acetyl-1-alkyl-sn-glycero-3-phosphocholine => 1-Organyl-2-lyso-sn-glycero-3-phosphocholine. 2-Acetyl-1-alkyl-sn-glycero-3-phosphocholine + H2O <=> 1-Organyl-2-lyso-sn-glycero-3-phosphocholine + Acetate (R04452, EC 3.1.1.47). Catalysed by platelet-activating factor acetylhydrolase: PHYSODRAFT_418251; platelet-activating factor acetylhydrolase IB subunit alpha: PHYSODRAFT_553886.
- 1-Organyl-2-lyso-sn-glycero-3-phosphocholine => 2-Acetyl-1-alkyl-sn-glycero-3-phosphocholine. Acetyl-CoA + 1-Organyl-2-lyso-sn-glycero-3-phosphocholine <=> CoA + 2-Acetyl-1-alkyl-sn-glycero-3-phosphocholine (R03437, EC 2.3.1.67). Catalysed by lysophosphatidylcholine acyltransferase / lyso-PAF acetyltransferase: PHYSODRAFT_248962; lysophospholipid acyltransferase: PHYSODRAFT_351108, PHYSODRAFT_540480.
- 1-Organyl-2-lyso-sn-glycero-3-phosphocholine => 1-Radyl-2-acyl-sn-glycero-3-phosphocholine. Acyl-CoA + 1-Organyl-2-lyso-sn-glycero-3-phosphocholine <=> CoA + 1-Radyl-2-acyl-sn-glycero-3-phosphocholine (R03438, EC 2.3.1.23). Catalysed by lysophosphatidylcholine acyltransferase / lyso-PAF acetyltransferase: PHYSODRAFT_248962.
- 1-Radyl-2-acyl-sn-glycero-3-phosphocholine => 1-Organyl-2-lyso-sn-glycero-3-phosphocholine. 1-Radyl-2-acyl-sn-glycero-3-phosphocholine + H2O <=> 1-Organyl-2-lyso-sn-glycero-3-phosphocholine + Carboxylate (R07387, EC 3.1.1.4). Catalysed by secretory phospholipase A2: PHYSODRAFT_315502; TAG lipase / steryl ester hydrolase / phospholipase A2 / LPA acyltransferase: PHYSODRAFT_261626, PHYSODRAFT_299378, PHYSODRAFT_323316.
- 1-Alkyl-2-acylglycerol => 1-Alkyl-2-acylglycerophosphoethanolamine. CDP-ethanolamine + 1-Alkyl-2-acylglycerol <=> CMP + 1-Alkyl-2-acylglycerophosphoethanolamine (R06364, EC 2.7.8.1). Catalysed by ethanolaminephosphotransferase: PHYSODRAFT_296179, PHYSODRAFT_309941.
- 1-Alkyl-2-acylglycerol => Galactosyl-1-alkyl-2-acylglycerol. 1-Alkyl-2-acylglycerol + UDP-alpha-D-galactose <=> Galactosyl-1-alkyl-2-acylglycerol + UDP (R10804, EC 2.4.1.47). Catalysed by ceramide galactosyltransferase: PHYSODRAFT_517093.
- Acylglycerone phosphate => O-Alkylglycerone phosphate. Acylglycerone phosphate + Long-chain alcohol <=> O-Alkylglycerone phosphate + Long-chain acid anion (R04311, EC 2.5.1.26). Catalysed by alkyldihydroxyacetonephosphate synthase: PHYSODRAFT_565202.
